Organism: Desulfofundulus salinus. Proteins placed by automatic annotation (unreviewed entries).

Sub-pathway: succinate from succinyl-CoA (ligase route)
Step 1 of 1: succinate--CoA ligase (ADP-forming) (EC 6.2.1.5); succinate--CoA ligase (GDP-forming) (EC 6.2.1.4). Genes: sucC (D7024_09970, A0A494WUW8), sucD (D7024_09965, A0A494WUX2), sucC (D7024_11500, A0A494WWP5), sucD (D7024_11495, A0A494X3N1)
  succinate + ATP + CoA = succinyl-CoA + ADP + phosphate [RHEA:17661]
  GTP + succinate + CoA = succinyl-CoA + GDP + phosphate [RHEA:22120]

Pathway: tricarboxylic acid cycle (carbohydrate metabolism) in Desulfofundulus salinus.
